ent-kaurene biosynthesis I

Organism: Panicum hallii
Source: PhalliiCyc enzyme list, placed on PMN pathways by enzyme name (computationally predicted pathway/genome database)

Identifier: PWY-5032
Pathway class: Gibberellin and Gibberellin Precursor Biosynthesis
Part of: superpathway of gibberellin GA12 biosynthesis
Linked pathways: ent-kaurene -> GA12 biosynthesis
Evidence in the reference record: experimental

Summary (from the reference record of this pathway):
General information: The biosynthesis of ent-kaurene represents the first committed step in the biosynthesis of gibberellins in the terpenoid biosynthesis. As diterpenoids, gibberellins are synthesized from the geranylgeranyl diphosphate (GGPP), which is also an essential precursor in the biosynthesis of several isoprenoids necessary for plant growth and development such as carotenoids, prenyl quinines, chlorophylls and formation of geranygeranylated proteins. GGPP synthase catalyzes the condensation of IPP (originating, in plants, from the plastidic methylerythritol phosphate pathway I) with an allylic prenyl diphosphate FPP to give GGPP. Cyclization of the linear GGPP to the tetracyclic ent-kaurene occurs in two steps; first GGPP is converted to the bicyclic compound ent-copalyl diphosphate by an enzyme called copalyl diphosphate synthase (CPS) which is then converted to ent-kaurene by an ent-kaurene synthase (KS). In Arabidopsis, these enzymes have been shown to be localized in plastids. In the fungi Gibberella fujikuroi and Phaeosphaeria spp. CPS and KS activities reside in the same protein, albeit in separate catalytic sites [PMID 9268298, 10644675, 10803977]. In plants, however, both activities are carried by two separate enzymes. In Arabidopsis CPS transcripts are present in much lower quantities than those of KS transcripts, indicating that CPS may act as a bottle-neck regulator functioning as a branch point in terpenoid biosynthesis, and committing to the synthesis of ent-kaurenoids and GAs.

Reactions in order:
1. geranylgeranyl diphosphate => (-)-ent-copalyl diphosphate (EC 5.5.1.13; 5.5.1.13-RXN)
   enzyme: ent-copalyl diphosphate synthase, encoded by Pahal.1G276100, Pahal.1G276300, Pahal.9G251200
2. (-)-ent-copalyl diphosphate => diphosphate + ent-kaurene (EC 4.2.3.19; 4.2.3.19-RXN)
   enzyme: ent-kaurene synthase, encoded by Pahal.1G273800, Pahal.7G288100

Genes (5): Pahal.1G276100, Pahal.1G276300, Pahal.9G251200, Pahal.1G273800, Pahal.7G288100
